# Sulfur relay system - Ruminococcus gauvreauii
KEGG pathway rgv04122
Organism: Ruminococcus gauvreauii (Prokaryotes > Bacteria > Clostridia > Ruminococcus)
Derived from the reference map by orthology, which does not show that the pathway is active here.
Class: Genetic Information Processing > Folding, sorting and degradation

Interactions and regulation (reference wiring, genes placed by orthology):
* nifS/NQ502_15725 [iscS]/NQ502_16205 [iscS] activates thiI.
* thiI binds thiF.
* thiS activates thiF.

Genes:
* NQ502_15725: cysteine desulfurase [K04487; EC 2.8.1.7]
* NQ502_16205: cysteine desulfurase [K04487; EC 2.8.1.7]
* nifS (NQ502_17740): cysteine desulfurase NifS [K04487; EC 2.8.1.7]
* mnmA (NQ502_17750): tRNA 2-thiouridine(34) synthase MnmA [K00566; EC 2.8.1.13]
* moaA (NQ502_15185): GTP 3',8-cyclase MoaA [K03639; EC 4.1.99.22]
* moaC (NQ502_15180): cyclic pyranopterin monophosphate synthase MoaC [K03637; EC 4.6.1.17]
* NQ502_15190: MogA/MoaB family molybdenum cofactor biosynthesis protein [K03831; EC 2.7.7.75]
* thiI (NQ502_16210): tRNA 4-thiouridine(8) synthase ThiI [K03151; EC 2.8.1.4]
* thiS (NQ502_11730): sulfur carrier protein ThiS [K03154]
* thiF (NQ502_11735): sulfur carrier protein ThiS adenylyltransferase ThiF [K03148; EC 2.7.7.73]
